Glycogen biosynthesis in Clostridium taeniosporum

Class: Glycan biosynthesis. Proteins placed by automatic annotation (unreviewed entries).

Member: glucose-1-phosphate adenylyltransferase (EC 2.7.7.27). Genes: glgC (BGI42_13625, A0A1D7XMZ5)
  alpha-D-glucose 1-phosphate + ATP + H(+) = ADP-alpha-D-glucose + diphosphate [RHEA:12120]
Member: starch synthase (EC 2.4.1.21). Genes: glgA (BGI42_13640, A0A1D7XMY4)
  [(1->4)-alpha-D-glucosyl](n) + ADP-alpha-D-glucose = [(1->4)-alpha-D-glucosyl](n+1) + ADP + H(+) [RHEA:18189]
Other members. Genes: glgB (BGI42_13645, A0A1D7XN13)
